Organism: Dickeya parazeae Ech586. Proteins placed by automatic annotation (unreviewed entries).

Sub-pathway: D-ribose 5-phosphate from D-ribulose 5-phosphate (non-oxidative stage)
Step 1 of 1: ribose-5-phosphate isomerase (EC 5.3.1.6). Genes: rpiA (Dd586_3617, D2BX72)
  aldehydo-D-ribose 5-phosphate = D-ribulose 5-phosphate [RHEA:14657]

Sub-pathway: D-glyceraldehyde 3-phosphate and beta-D-fructose 6-phosphate from D-ribose 5-phosphate and D-xylulose 5-phosphate (non-oxidative stage)
Step 2 of 3: transaldolase (EC 2.2.1.2). Genes: tal (Dd586_0778, D2BT29), tal (Dd586_3599, D2BX54)
  D-sedoheptulose 7-phosphate + D-glyceraldehyde 3-phosphate = D-erythrose 4-phosphate + beta-D-fructose 6-phosphate [RHEA:17053]

Sub-pathway: D-ribulose 5-phosphate from D-glucose 6-phosphate (oxidative stage)
Step 1 of 3: glucose-6-phosphate dehydrogenase (NADP(+)) (EC 1.1.1.49); glucose-6-phosphate dehydrogenase [NAD(P)(+)] (EC 1.1.1.363). Genes: zwf (Dd586_2187, D2C0X0)
  D-glucose 6-phosphate + NADP(+) = 6-phospho-D-glucono-1,5-lactone + NADPH + H(+) [RHEA:15841]
Step 2 of 3: 6-phosphogluconolactonase (EC 3.1.1.31). Genes: pgl (Dd586_1224, D2BVF4)
  6-phospho-D-glucono-1,5-lactone + H2O = 6-phospho-D-gluconate + H(+) [RHEA:12556]
Step 3 of 3: phosphogluconate dehydrogenase (NADP(+)-dependent, decarboxylating) (EC 1.1.1.44). Genes: Dd586_1255 (D2BVI5)
  6-phospho-D-gluconate + NADP(+) = D-ribulose 5-phosphate + CO2 + NADPH [RHEA:10116]

Pathway: pentose phosphate pathway (carbohydrate degradation) in Dickeya parazeae Ech586.
